# Viola epipsila (part 1 of 5)

Carbohydrate-active enzymes of this genome, by CAZy family (locus or protein name [GenBank protein]).
Taxonomy ID: 669863
Lineage: cellular organisms; Eukaryota; Viridiplantae; Streptophyta; Streptophytina; Embryophyta; Tracheophyta; Euphyllophyta; Spermatophyta; Magnoliopsida; Mesangiospermae; eudicotyledons; Gunneridae; Pentapetalae; rosids; fabids; Malpighiales; Violaceae; Viola; Viola subgen. Viola; Viola sect. Plagiostigma; Viola subsect. Stolonosae
Glycoside Hydrolases (GH) in 947 proteins; GlycosylTransferases (GT) in 1313 proteins; Polysaccharide Lyases (PL) in 54 proteins; Carbohydrate Esterases (CE) in 160 proteins; Auxiliary Activitys (AA) in 157 proteins; Carbohydrate-Binding Modules (CBM) in 310 proteins

GH1 (36): DDVIEP1EN2_LOCUS17161 [CAN5053699.1]; DDVIEP1EN1_LOCUS16624 [CAN4800323.1]; DDVIEP1EN2_LOCUS39584 (fragment) [CAN5078291.1]; DDVIEP1EN2_LOCUS17232 [CAN5053770.1]; DDVIEP1EN2_LOCUS38000 (fragment) [CAN5076707.1]; DDVIEP1EN2_LOCUS19754 [CAN5056615.1]; DDVIEP1EN2_LOCUS12204 (fragment) [CAN5048695.1]; DDVIEP1EN2_LOCUS26577 [CAN5064432.1]; DDVIEP1EN1_LOCUS33554 (fragment) [CAN4858817.1]; DDVIEP1EN2_LOCUS1068 [CAN5036902.1]; DDVIEP1EN2_LOCUS12591 [CAN5049082.1]; DDVIEP1EN2_LOCUS3262 [CAN5039096.1]; DDVIEP1EN2_LOCUS14774 [CAN5051312.1]; DDVIEP1EN2_LOCUS26043 [CAN5063488.1]; DDVIEP1EN2_LOCUS40979 [CAN5079686.1]; DDVIEP1EN1_LOCUS47141 [CAN4877138.1]; DDVIEP1EN1_LOCUS39419 [CAN4864684.1]; DDVIEP1EN2_LOCUS49408 [CAN5088115.1]; DDVIEP1EN1_LOCUS10793 (fragment) [CAN4794301.1]; DDVIEP1EN2_LOCUS40984 [CAN5079691.1]; DDVIEP1EN2_LOCUS19755 [CAN5056617.1]; DDVIEP1EN1_LOCUS35564 [CAN4860827.1]; DDVIEP1EN1_LOCUS38617 [CAN4863882.1]; DDVIEP1EN2_LOCUS51301 [CAN5090008.1]; DDVIEP1EN1_LOCUS10394 [CAN4793902.1]; DDVIEP1EN1_LOCUS14322 [CAN4798021.1]; DDVIEP1EN1_LOCUS16691 [CAN4800390.1]; DDVIEP1EN2_LOCUS1309 [CAN5037143.1]; DDVIEP1EN2_LOCUS35916 [CAN5074623.1]; DDVIEP1EN2_LOCUS14238 [CAN5050776.1]; DDVIEP1EN1_LOCUS48988 [CAN4881809.1]; DDVIEP1EN2_LOCUS40095 [CAN5078802.1]; DDVIEP1EN2_LOCUS39585 (fragment) [CAN5078292.1]; DDVIEP1EN1_LOCUS38621 [CAN4863886.1]; DDVIEP1EN2_LOCUS49409 (fragment) [CAN5088116.1]; DDVIEP1EN1_LOCUS13810 [CAN4797509.1]
GH1+GH1 (4): DDVIEP1EN1_LOCUS39906 (fragment) [CAN4865171.1]; DDVIEP1EN1_LOCUS39786 (fragment) [CAN4865051.1]; DDVIEP1EN2_LOCUS39710 (fragment) [CAN5078417.1]; DDVIEP1EN2_LOCUS1102 [CAN5036936.1]
GH2 (5): DDVIEP1EN1_LOCUS36554 [CAN4861819.1]; DDVIEP1EN1_LOCUS46688 [CAN4876231.1]; DDVIEP1EN2_LOCUS26134 [CAN5063629.1]; DDVIEP1EN2_LOCUS34913 [CAN5073620.1]; DDVIEP1EN2_LOCUS48925 [CAN5087632.1]
GH3 (48): DDVIEP1EN2_LOCUS50177 [CAN5088884.1]; DDVIEP1EN2_LOCUS17696 [CAN5054234.1]; DDVIEP1EN1_LOCUS10082 [CAN4793590.1]; DDVIEP1EN2_LOCUS44522 [CAN5083229.1]; DDVIEP1EN2_LOCUS14331 [CAN5050869.1]; DDVIEP1EN2_LOCUS13199 [CAN5049737.1]; DDVIEP1EN2_LOCUS43088 [CAN5081795.1]; DDVIEP1EN2_LOCUS44523 (fragment) [CAN5083230.1]; DDVIEP1EN2_LOCUS49690 [CAN5088397.1]; DDVIEP1EN2_LOCUS35851 [CAN5074558.1]; DDVIEP1EN1_LOCUS13894 [CAN4797593.1]; DDVIEP1EN2_LOCUS8489 (fragment) [CAN5044493.1]; DDVIEP1EN1_LOCUS17134 [CAN4800833.1]; DDVIEP1EN1_LOCUS40441 [CAN4865706.1]; DDVIEP1EN2_LOCUS39005 [CAN5077712.1]; DDVIEP1EN2_LOCUS39006 [CAN5077713.1]; DDVIEP1EN2_LOCUS12908 [CAN5049408.1]; DDVIEP1EN1_LOCUS47419 [CAN4877695.1]; DDVIEP1EN2_LOCUS49494 [CAN5088201.1]; DDVIEP1EN1_LOCUS7825 [CAN4791333.1]; DDVIEP1EN2_LOCUS12910 [CAN5049410.1]; DDVIEP1EN1_LOCUS47227 [CAN4877310.1]; DDVIEP1EN1_LOCUS5406 (fragment) [CAN4788914.1]; DDVIEP1EN1_LOCUS44261 [CAN4869526.1]; DDVIEP1EN1_LOCUS17133 (fragment) [CAN4800832.1]; DDVIEP1EN2_LOCUS50176 [CAN5088883.1]; DDVIEP1EN2_LOCUS16361 [CAN5052899.1]; DDVIEP1EN1_LOCUS35630 [CAN4860893.1]; DDVIEP1EN2_LOCUS30106 [CAN5068213.1]; DDVIEP1EN1_LOCUS47882 [CAN4878621.1]; DDVIEP1EN1_LOCUS10084 [CAN4793592.1]; DDVIEP1EN2_LOCUS2970 [CAN5038804.1]; DDVIEP1EN1_LOCUS47881 [CAN4878619.1]; DDVIEP1EN2_LOCUS20540 [CAN5057591.1]; DDVIEP1EN1_LOCUS42821 [CAN4868086.1]; DDVIEP1EN1_LOCUS40440 [CAN4865705.1]; DDVIEP1EN2_LOCUS17695 (fragment) [CAN5054233.1]; DDVIEP1EN2_LOCUS51226 [CAN5089933.1]; DDVIEP1EN2_LOCUS5044 [CAN5040878.1]; DDVIEP1EN1_LOCUS8693 [CAN4792201.1]; DDVIEP1EN1_LOCUS9796 [CAN4793304.1]; DDVIEP1EN1_LOCUS15838 [CAN4799537.1]; DDVIEP1EN2_LOCUS5963 [CAN5041797.1]; DDVIEP1EN1_LOCUS32367 [CAN4855961.1]; DDVIEP1EN2_LOCUS30109 [CAN5068216.1]; DDVIEP1EN1_LOCUS42822 [CAN4868087.1]; DDVIEP1EN2_LOCUS30671 [CAN5068969.1]; DDVIEP1EN1_LOCUS48914 [CAN4881587.1]
GH5 (29): DDVIEP1EN2_LOCUS34290 [CAN5072997.1]; DDVIEP1EN2_LOCUS46343 [CAN5085050.1]; DDVIEP1EN1_LOCUS35761 [CAN4861024.1]; DDVIEP1EN1_LOCUS43077 [CAN4868342.1]; DDVIEP1EN2_LOCUS4080 [CAN5039914.1]; DDVIEP1EN2_LOCUS19724 (fragment) [CAN5056558.1]; DDVIEP1EN2_LOCUS371 [CAN5036205.1]; DDVIEP1EN2_LOCUS20979 (fragment) [CAN5058116.1]; DDVIEP1EN2_LOCUS48364 [CAN5087071.1]; DDVIEP1EN2_LOCUS19725 (fragment) [CAN5056559.1]; DDVIEP1EN1_LOCUS31890 [CAN4855045.1]; DDVIEP1EN1_LOCUS41133 [CAN4866398.1]; DDVIEP1EN2_LOCUS20980 (fragment) [CAN5058117.1]; DDVIEP1EN2_LOCUS26321 (fragment) [CAN5063975.1]; DDVIEP1EN2_LOCUS31155 [CAN5069453.1]; DDVIEP1EN2_LOCUS35721 [CAN5074428.1]; DDVIEP1EN2_LOCUS44326 [CAN5083033.1]; DDVIEP1EN2_LOCUS10331 [CAN5046682.1]; DDVIEP1EN2_LOCUS5055 (fragment) [CAN5040889.1]; DDVIEP1EN2_LOCUS27429 [CAN5065358.1]; DDVIEP1EN1_LOCUS37154 [CAN4862419.1]; DDVIEP1EN1_LOCUS46160 [CAN4874881.1]; DDVIEP1EN1_LOCUS12570 (fragment) [CAN4796078.1]; DDVIEP1EN2_LOCUS1445 [CAN5037279.1]; DDVIEP1EN2_LOCUS9619 [CAN5045935.1]; DDVIEP1EN2_LOCUS46188 [CAN5084895.1]; DDVIEP1EN1_LOCUS13280 [CAN4796788.1]; DDVIEP1EN2_LOCUS44266 [CAN5082973.1]; DDVIEP1EN1_LOCUS43017 [CAN4868282.1]
GH9 (53): DDVIEP1EN2_LOCUS19869 (fragment) [CAN5056845.1]; DDVIEP1EN2_LOCUS21764 [CAN5058953.1]; DDVIEP1EN2_LOCUS33787 [CAN5072386.1]; DDVIEP1EN2_LOCUS17398 (fragment) [CAN5053936.1]; DDVIEP1EN2_LOCUS30756 [CAN5069054.1]; DDVIEP1EN2_LOCUS49451 [CAN5088158.1]; DDVIEP1EN2_LOCUS11352 [CAN5047738.1]; DDVIEP1EN2_LOCUS27539 [CAN5065468.1]; DDVIEP1EN2_LOCUS44324 [CAN5083031.1]; DDVIEP1EN2_LOCUS358 [CAN5036192.1]; DDVIEP1EN1_LOCUS39442 (fragment) [CAN4864707.1]; DDVIEP1EN2_LOCUS14100 [CAN5050638.1]; DDVIEP1EN1_LOCUS4738 (fragment) [CAN4788246.1]; DDVIEP1EN2_LOCUS21904 [CAN5059187.1]; DDVIEP1EN1_LOCUS47182 [CAN4877220.1]; DDVIEP1EN1_LOCUS43304 [CAN4868569.1]; DDVIEP1EN2_LOCUS20709 [CAN5057832.1]; DDVIEP1EN1_LOCUS43019 [CAN4868284.1]; DDVIEP1EN1_LOCUS5988 [CAN4789496.1]; DDVIEP1EN1_LOCUS29335 [CAN4850134.1]; DDVIEP1EN1_LOCUS13675 [CAN4797374.1]; DDVIEP1EN2_LOCUS37744 (fragment) [CAN5076451.1]; DDVIEP1EN2_LOCUS44046 [CAN5082753.1]; DDVIEP1EN1_LOCUS40085 [CAN4865350.1]; DDVIEP1EN1_LOCUS44152 [CAN4869417.1]; DDVIEP1EN2_LOCUS19868 (fragment) [CAN5056843.1]; DDVIEP1EN2_LOCUS9433 (fragment) [CAN5045671.1]; DDVIEP1EN2_LOCUS16093 (fragment) [CAN5052631.1]; DDVIEP1EN2_LOCUS15032 (fragment) [CAN5051570.1]; DDVIEP1EN2_LOCUS7890 [CAN5043807.1]; DDVIEP1EN2_LOCUS43199 [CAN5081906.1]; DDVIEP1EN1_LOCUS14594 (fragment) [CAN4798293.1]; DDVIEP1EN2_LOCUS19658 [CAN5056492.1]; DDVIEP1EN2_LOCUS27309 [CAN5065238.1]; DDVIEP1EN1_LOCUS41252 [CAN4866517.1]; DDVIEP1EN2_LOCUS26940 [CAN5064810.1]; DDVIEP1EN2_LOCUS22420 (fragment) [CAN5059865.1]; DDVIEP1EN1_LOCUS35589 [CAN4860852.1]; DDVIEP1EN2_LOCUS39403 [CAN5078110.1]; DDVIEP1EN1_LOCUS12686 [CAN4796194.1]; DDVIEP1EN2_LOCUS9166 (fragment) [CAN5045170.1]; DDVIEP1EN2_LOCUS46193 [CAN5084900.1]; DDVIEP1EN2_LOCUS35892 [CAN5074599.1]; DDVIEP1EN1_LOCUS13463 (fragment) [CAN4796971.1]; DDVIEP1EN1_LOCUS12464 [CAN4795972.1]; DDVIEP1EN2_LOCUS14101 [CAN5050639.1]; DDVIEP1EN1_LOCUS33782 (fragment) [CAN4859045.1]; DDVIEP1EN1_LOCUS11578 [CAN4795086.1]; DDVIEP1EN2_LOCUS10473 [CAN5046847.1]; DDVIEP1EN1_LOCUS32284 [CAN4855801.1]; DDVIEP1EN2_LOCUS10227 [CAN5046543.1]; DDVIEP1EN1_LOCUS13676 [CAN4797375.1]; DDVIEP1EN1_LOCUS16848 (fragment) [CAN4800547.1]
GH9+CBM49 (6): DDVIEP1EN2_LOCUS37870 [CAN5076577.1]; DDVIEP1EN2_LOCUS1202 [CAN5037036.1]; DDVIEP1EN2_LOCUS1146 [CAN5036980.1]; DDVIEP1EN1_LOCUS33679 [CAN4858942.1]; DDVIEP1EN1_LOCUS33656 [CAN4858919.1]; DDVIEP1EN2_LOCUS37905 [CAN5076612.1]
GH10 (8): DDVIEP1EN1_LOCUS32187 (fragment) [CAN4855614.1]; DDVIEP1EN1_LOCUS32087 (fragment) [CAN4855425.1]; DDVIEP1EN1_LOCUS37508 (fragment) [CAN4862773.1]; DDVIEP1EN1_LOCUS4670 (fragment) [CAN4788178.1]; DDVIEP1EN2_LOCUS30855 (fragment) [CAN5069153.1]; DDVIEP1EN2_LOCUS30955 (fragment) [CAN5069253.1]; DDVIEP1EN2_LOCUS13638 (fragment) [CAN5050176.1]; DDVIEP1EN2_LOCUS9237 (fragment) [CAN5045241.1]
GH10+CBMnc+GH10 (1): DDVIEP1EN1_LOCUS5016 [CAN4788524.1]
GH10+GH10 (1): DDVIEP1EN2_LOCUS8884 [CAN5044888.1]
GH13 (21): DDVIEP1EN1_LOCUS7279 (fragment) [CAN4790787.1]; DDVIEP1EN1_LOCUS9208 [CAN4792716.1]; DDVIEP1EN2_LOCUS23753 (fragment) [CAN5061198.1]; DDVIEP1EN2_LOCUS6579 (fragment) [CAN5042413.1]; DDVIEP1EN2_LOCUS45687 (fragment) [CAN5084394.1]; DDVIEP1EN2_LOCUS34454 [CAN5073161.1]; DDVIEP1EN1_LOCUS31299 (fragment) [CAN4853905.1]; DDVIEP1EN1_LOCUS16028 [CAN4799727.1]; DDVIEP1EN2_LOCUS31763 (fragment) [CAN5070088.1]; DDVIEP1EN1_LOCUS12476 [CAN4795984.1]; DDVIEP1EN2_LOCUS23979 [CAN5061424.1]; DDVIEP1EN1_LOCUS41768 (fragment) [CAN4867033.1]; DDVIEP1EN2_LOCUS27528 [CAN5065457.1]; DDVIEP1EN2_LOCUS13791 [CAN5050329.1]; DDVIEP1EN2_LOCUS18114 [CAN5054810.1]; DDVIEP1EN1_LOCUS36994 [CAN4862259.1]; DDVIEP1EN2_LOCUS10465 [CAN5046839.1]; DDVIEP1EN1_LOCUS40072 [CAN4865337.1]; DDVIEP1EN2_LOCUS6578 (fragment) [CAN5042412.1]; DDVIEP1EN2_LOCUS16554 [CAN5053092.1]; DDVIEP1EN2_LOCUS39416 [CAN5078123.1]
GH14 (26): DDVIEP1EN2_LOCUS14451 [CAN5050989.1]; DDVIEP1EN2_LOCUS23773 [CAN5061218.1]; DDVIEP1EN2_LOCUS23771 [CAN5061216.1]; DDVIEP1EN2_LOCUS20664 [CAN5057742.1]; DDVIEP1EN1_LOCUS48781 [CAN4881190.1]; DDVIEP1EN2_LOCUS692 [CAN5036526.1]; DDVIEP1EN2_LOCUS1548 [CAN5037382.1]; DDVIEP1EN2_LOCUS44755 [CAN5083462.1]; DDVIEP1EN2_LOCUS19666 (fragment) [CAN5056500.1]; DDVIEP1EN1_LOCUS32806 [CAN4858069.1]; DDVIEP1EN2_LOCUS36314 [CAN5075021.1]; DDVIEP1EN2_LOCUS23429 (fragment) [CAN5060874.1]; DDVIEP1EN1_LOCUS42611 [CAN4867876.1]; DDVIEP1EN2_LOCUS51093 [CAN5089800.1]; DDVIEP1EN2_LOCUS19665 (fragment) [CAN5056499.1]; DDVIEP1EN1_LOCUS48331 [CAN4879838.1]; DDVIEP1EN2_LOCUS21697 (fragment) [CAN5058886.1]; DDVIEP1EN1_LOCUS6904 [CAN4790412.1]; DDVIEP1EN2_LOCUS36315 [CAN5075022.1]; DDVIEP1EN1_LOCUS35178 [CAN4860441.1]; DDVIEP1EN2_LOCUS50634 [CAN5089341.1]; DDVIEP1EN2_LOCUS38784 [CAN5077491.1]; DDVIEP1EN2_LOCUS1330 [CAN5037164.1]; DDVIEP1EN1_LOCUS14012 [CAN4797711.1]; DDVIEP1EN1_LOCUS35177 [CAN4860440.1]; DDVIEP1EN2_LOCUS6972 [CAN5042806.1]
GH16 (67): DDVIEP1EN2_LOCUS8465 [CAN5044469.1]; DDVIEP1EN1_LOCUS36095 [CAN4861358.1]; DDVIEP1EN2_LOCUS13598 [CAN5050136.1]; DDVIEP1EN2_LOCUS41005 [CAN5079712.1]; DDVIEP1EN1_LOCUS5431 [CAN4788939.1]; DDVIEP1EN1_LOCUS14704 (fragment) [CAN4798403.1]; DDVIEP1EN2_LOCUS13171 [CAN5049709.1]; DDVIEP1EN2_LOCUS31297 (fragment) [CAN5069595.1]; DDVIEP1EN1_LOCUS29149 [CAN4849777.1]; DDVIEP1EN2_LOCUS33981 [CAN5072580.1]; DDVIEP1EN1_LOCUS13330 [CAN4796838.1]; DDVIEP1EN1_LOCUS38603 [CAN4863868.1]; DDVIEP1EN2_LOCUS27152 [CAN5065022.1]; DDVIEP1EN2_LOCUS38994 (fragment) [CAN5077701.1]; DDVIEP1EN1_LOCUS46770 [CAN4876395.1]; DDVIEP1EN2_LOCUS27097 [CAN5064967.1]; DDVIEP1EN1_LOCUS12805 [CAN4796313.1]; DDVIEP1EN1_LOCUS46378 [CAN4875535.1]; DDVIEP1EN2_LOCUS49001 [CAN5087708.1]; DDVIEP1EN1_LOCUS13442 [CAN4796950.1]; DDVIEP1EN2_LOCUS8855 [CAN5044859.1]; DDVIEP1EN1_LOCUS43736 [CAN4869001.1]; DDVIEP1EN2_LOCUS15124 (fragment) [CAN5051662.1]; DDVIEP1EN2_LOCUS7267 [CAN5043101.1]; DDVIEP1EN2_LOCUS20576 [CAN5057627.1]; DDVIEP1EN2_LOCUS16314 [CAN5052852.1]; DDVIEP1EN2_LOCUS48590 [CAN5087297.1]; DDVIEP1EN1_LOCUS15784 [CAN4799483.1]; DDVIEP1EN1_LOCUS40452 (fragment) [CAN4865717.1]; DDVIEP1EN2_LOCUS9454 [CAN5045692.1]; DDVIEP1EN2_LOCUS40983 [CAN5079690.1]; DDVIEP1EN1_LOCUS9397 [CAN4792905.1]; DDVIEP1EN1_LOCUS35128 (fragment) [CAN4860391.1]; DDVIEP1EN2_LOCUS9683 [CAN5045999.1]; DDVIEP1EN2_LOCUS22801 [CAN5060246.1]; DDVIEP1EN1_LOCUS39776 [CAN4865041.1]; DDVIEP1EN2_LOCUS2316 [CAN5038150.1]; DDVIEP1EN1_LOCUS6303 [CAN4789811.1]; DDVIEP1EN2_LOCUS36364 (fragment) [CAN5075071.1]; DDVIEP1EN1_LOCUS38618 [CAN4863883.1]; DDVIEP1EN1_LOCUS13216 [CAN4796724.1]; DDVIEP1EN1_LOCUS15475 [CAN4799174.1]; DDVIEP1EN2_LOCUS12719 [CAN5049219.1]; DDVIEP1EN2_LOCUS17151 [CAN5053689.1]; DDVIEP1EN1_LOCUS10271 [CAN4793779.1]; DDVIEP1EN2_LOCUS16003 [CAN5052541.1]; DDVIEP1EN2_LOCUS35374 [CAN5074081.1]; DDVIEP1EN1_LOCUS39766 [CAN4865031.1]; DDVIEP1EN2_LOCUS31794 [CAN5070119.1]; DDVIEP1EN2_LOCUS9571 [CAN5045857.1]; DDVIEP1EN2_LOCUS39731 [CAN5078438.1]; DDVIEP1EN2_LOCUS43614 [CAN5082321.1]; DDVIEP1EN1_LOCUS31269 [CAN4853847.1]; DDVIEP1EN1_LOCUS5046 [CAN4788554.1]; DDVIEP1EN2_LOCUS10090 [CAN5046406.1]; DDVIEP1EN2_LOCUS26966 (fragment) [CAN5064836.1]; DDVIEP1EN2_LOCUS29896 [CAN5068003.1]; DDVIEP1EN2_LOCUS39720 [CAN5078427.1]; DDVIEP1EN2_LOCUS7577 [CAN5043411.1]; DDVIEP1EN2_LOCUS40565 (fragment) [CAN5079272.1]; DDVIEP1EN2_LOCUS20866 [CAN5058003.1]; DDVIEP1EN1_LOCUS31752 (fragment) [CAN4854781.1]; DDVIEP1EN1_LOCUS6613 [CAN4790121.1]; DDVIEP1EN1_LOCUS9824 [CAN4793332.1]; DDVIEP1EN2_LOCUS15125 (fragment) [CAN5051663.1]; DDVIEP1EN2_LOCUS21399 [CAN5058586.1]; DDVIEP1EN1_LOCUS16614 [CAN4800313.1]
GH17 (51): DDVIEP1EN2_LOCUS16611 [CAN5053149.1]; DDVIEP1EN2_LOCUS14314 [CAN5050852.1]; DDVIEP1EN1_LOCUS13879 (fragment) [CAN4797578.1]; DDVIEP1EN2_LOCUS23255 [CAN5060700.1]; DDVIEP1EN1_LOCUS33267 [CAN4858530.1]; DDVIEP1EN2_LOCUS23137 [CAN5060582.1]; DDVIEP1EN2_LOCUS38294 [CAN5077001.1]; DDVIEP1EN1_LOCUS40391 [CAN4865656.1]; DDVIEP1EN2_LOCUS28275 (fragment) [CAN5066259.1]; DDVIEP1EN2_LOCUS14315 (fragment) [CAN5050853.1]; DDVIEP1EN2_LOCUS18239 [CAN5054941.1]; DDVIEP1EN2_LOCUS48120 [CAN5086827.1]; DDVIEP1EN2_LOCUS31020 (fragment) [CAN5069318.1]; DDVIEP1EN2_LOCUS33568 [CAN5072167.1]; DDVIEP1EN2_LOCUS30032 [CAN5068139.1]; DDVIEP1EN1_LOCUS45918 [CAN4874156.1]; DDVIEP1EN2_LOCUS34327 (fragment) [CAN5073034.1]; DDVIEP1EN2_LOCUS33368 [CAN5071967.1]; DDVIEP1EN2_LOCUS21629 (fragment) [CAN5058818.1]; DDVIEP1EN1_LOCUS5330 [CAN4788838.1]; DDVIEP1EN1_LOCUS12835 (fragment) [CAN4796343.1]; DDVIEP1EN2_LOCUS41787 [CAN5080494.1]; DDVIEP1EN1_LOCUS37877 [CAN4863142.1]; DDVIEP1EN1_LOCUS29794 [CAN4851015.1]; DDVIEP1EN2_LOCUS39086 [CAN5077793.1]; DDVIEP1EN1_LOCUS17068 [CAN4800767.1]; DDVIEP1EN2_LOCUS12830 [CAN5049330.1]; DDVIEP1EN1_LOCUS6738 [CAN4790246.1]; DDVIEP1EN2_LOCUS16781 (fragment) [CAN5053319.1]; DDVIEP1EN1_LOCUS46343 [CAN4875430.1]; DDVIEP1EN1_LOCUS32023 (fragment) [CAN4855302.1]; DDVIEP1EN1_LOCUS31778 [CAN4854830.1]; DDVIEP1EN2_LOCUS17625 [CAN5054163.1]; DDVIEP1EN2_LOCUS48553 [CAN5087260.1]; DDVIEP1EN2_LOCUS20269 (fragment) [CAN5057318.1]; DDVIEP1EN1_LOCUS10526 (fragment) [CAN4794034.1]; DDVIEP1EN1_LOCUS16087 [CAN4799786.1]; DDVIEP1EN2_LOCUS45740 [CAN5084447.1]; DDVIEP1EN2_LOCUS31270 [CAN5069568.1]; DDVIEP1EN2_LOCUS7142 [CAN5042976.1]; DDVIEP1EN1_LOCUS29570 [CAN4850586.1]; DDVIEP1EN1_LOCUS13878 [CAN4797577.1]; DDVIEP1EN1_LOCUS10161 [CAN4793669.1]; DDVIEP1EN1_LOCUS29255 (fragment) [CAN4849982.1]; DDVIEP1EN2_LOCUS8569 [CAN5044573.1]; DDVIEP1EN1_LOCUS46345 (fragment) [CAN4875436.1]; DDVIEP1EN2_LOCUS21203 [CAN5058340.1]; DDVIEP1EN2_LOCUS12461 (fragment) [CAN5048952.1]; DDVIEP1EN2_LOCUS3857 (fragment) [CAN5039691.1]; DDVIEP1EN1_LOCUS41696 [CAN4866961.1]; DDVIEP1EN1_LOCUS37117 (fragment) [CAN4862382.1]
GH17+CBM43 (54): DDVIEP1EN2_LOCUS44123 [CAN5082830.1]; DDVIEP1EN1_LOCUS12610 [CAN4796118.1]; DDVIEP1EN2_LOCUS9427 [CAN5045665.1]; DDVIEP1EN2_LOCUS10295 [CAN5046642.1]; DDVIEP1EN1_LOCUS16851 [CAN4800550.1]; DDVIEP1EN2_LOCUS7854 [CAN5043750.1]; DDVIEP1EN2_LOCUS29101 [CAN5067146.1]; DDVIEP1EN2_LOCUS20268 [CAN5057317.1]; DDVIEP1EN2_LOCUS21727 [CAN5058916.1]; DDVIEP1EN1_LOCUS38953 (fragment) [CAN4864218.1]; DDVIEP1EN2_LOCUS40575 (fragment) [CAN5079282.1]; DDVIEP1EN2_LOCUS7500 [CAN5043334.1]; DDVIEP1EN2_LOCUS3858 [CAN5039692.1]; DDVIEP1EN2_LOCUS40856 [CAN5079563.1]; DDVIEP1EN2_LOCUS12583 [CAN5049074.1]; DDVIEP1EN1_LOCUS36433 [CAN4861696.1]; DDVIEP1EN2_LOCUS26933 [CAN5064803.1]; DDVIEP1EN1_LOCUS6251 [CAN4789759.1]; DDVIEP1EN1_LOCUS4806 [CAN4788314.1]; DDVIEP1EN2_LOCUS13101 [CAN5049639.1]; DDVIEP1EN2_LOCUS27407 [CAN5065336.1]; DDVIEP1EN2_LOCUS24297 [CAN5061742.1]; DDVIEP1EN2_LOCUS9097 [CAN5045101.1]; DDVIEP1EN2_LOCUS50126 [CAN5088833.1]; DDVIEP1EN1_LOCUS41845 [CAN4867110.1]; DDVIEP1EN2_LOCUS39399 [CAN5078106.1]; DDVIEP1EN2_LOCUS2906 [CAN5038740.1]; DDVIEP1EN2_LOCUS32296 [CAN5070891.1]; DDVIEP1EN2_LOCUS7629 [CAN5043463.1]; DDVIEP1EN2_LOCUS29756 [CAN5067863.1]; DDVIEP1EN2_LOCUS43205 [CAN5081912.1]; DDVIEP1EN1_LOCUS44147 [CAN4869412.1]; DDVIEP1EN2_LOCUS13535 [CAN5050073.1]; DDVIEP1EN2_LOCUS45594 [CAN5084301.1]; DDVIEP1EN2_LOCUS25989 [CAN5063434.1]; DDVIEP1EN2_LOCUS21145 [CAN5058282.1]; DDVIEP1EN1_LOCUS6023 [CAN4789531.1]; DDVIEP1EN1_LOCUS36959 [CAN4862224.1]; DDVIEP1EN2_LOCUS35036 [CAN5073743.1]; DDVIEP1EN1_LOCUS13469 [CAN4796977.1]; DDVIEP1EN2_LOCUS21315 [CAN5058467.1]; DDVIEP1EN1_LOCUS9461 [CAN4792969.1]; DDVIEP1EN2_LOCUS34488 [CAN5073195.1]; DDVIEP1EN1_LOCUS9894 [CAN4793402.1]; DDVIEP1EN2_LOCUS5138 [CAN5040972.1]; DDVIEP1EN2_LOCUS17401 [CAN5053939.1]; DDVIEP1EN1_LOCUS6379 [CAN4789887.1]; DDVIEP1EN1_LOCUS43228 [CAN4868493.1]; DDVIEP1EN1_LOCUS8600 [CAN4792108.1]; DDVIEP1EN2_LOCUS21464 [CAN5058653.1]; DDVIEP1EN1_LOCUS30812 [CAN4852970.1]; DDVIEP1EN1_LOCUS40089 [CAN4865354.1]; DDVIEP1EN1_LOCUS10402 [CAN4793910.1]; DDVIEP1EN1_LOCUS47832 [CAN4878521.1]
GH17+GH17 (2): DDVIEP1EN2_LOCUS51239 [CAN5089946.1]; DDVIEP1EN1_LOCUS48927 [CAN4881626.1]
GH18 (36): DDVIEP1EN2_LOCUS14115 [CAN5050653.1]; DDVIEP1EN2_LOCUS12998 [CAN5049498.1]; DDVIEP1EN2_LOCUS14114 [CAN5050652.1]; DDVIEP1EN1_LOCUS15373 (fragment) [CAN4799072.1]; DDVIEP1EN2_LOCUS13008 [CAN5049508.1]; DDVIEP1EN2_LOCUS835 [CAN5036669.1]; DDVIEP1EN2_LOCUS33049 [CAN5071648.1]; DDVIEP1EN2_LOCUS30201 [CAN5068308.1]; DDVIEP1EN1_LOCUS30086 [CAN4851577.1]; DDVIEP1EN2_LOCUS836 [CAN5036670.1]; DDVIEP1EN1_LOCUS13689 [CAN4797388.1]; DDVIEP1EN2_LOCUS14116 [CAN5050654.1]; DDVIEP1EN2_LOCUS29586 [CAN5067667.1]; DDVIEP1EN2_LOCUS22163 [CAN5059471.1]; DDVIEP1EN2_LOCUS38556 (fragment) [CAN5077263.1]; DDVIEP1EN2_LOCUS14107 [CAN5050645.1]; DDVIEP1EN1_LOCUS13682 [CAN4797381.1]; DDVIEP1EN2_LOCUS38554 [CAN5077261.1]; DDVIEP1EN2_LOCUS15921 (fragment) [CAN5052459.1]; DDVIEP1EN1_LOCUS15374 (fragment) [CAN4799073.1]; DDVIEP1EN2_LOCUS13006 [CAN5049506.1]; DDVIEP1EN1_LOCUS9993 [CAN4793501.1]; DDVIEP1EN1_LOCUS9983 [CAN4793491.1]; DDVIEP1EN2_LOCUS15920 (fragment) [CAN5052458.1]; DDVIEP1EN2_LOCUS29584 [CAN5067663.1]; DDVIEP1EN2_LOCUS15902 (fragment) [CAN5052440.1]; DDVIEP1EN1_LOCUS13690 [CAN4797389.1]; DDVIEP1EN2_LOCUS13007 [CAN5049507.1]; DDVIEP1EN1_LOCUS15357 (fragment) [CAN4799056.1]; DDVIEP1EN1_LOCUS13691 [CAN4797390.1]; DDVIEP1EN2_LOCUS14076 (fragment) [CAN5050614.1]; DDVIEP1EN1_LOCUS9985 [CAN4793493.1]; DDVIEP1EN1_LOCUS33034 [CAN4858297.1]; DDVIEP1EN2_LOCUS30200 [CAN5068307.1]; DDVIEP1EN2_LOCUS15919 (fragment) [CAN5052457.1]; DDVIEP1EN1_LOCUS9984 [CAN4793492.1]
GH19 (12): DDVIEP1EN1_LOCUS13892 [CAN4797591.1]; DDVIEP1EN2_LOCUS49630 [CAN5088337.1]; DDVIEP1EN2_LOCUS9503 [CAN5045741.1]; DDVIEP1EN2_LOCUS27040 [CAN5064910.1]; DDVIEP1EN2_LOCUS51228 [CAN5089935.1]; DDVIEP1EN1_LOCUS47358 [CAN4877573.1]; DDVIEP1EN1_LOCUS13395 [CAN4796903.1]; DDVIEP1EN2_LOCUS14329 [CAN5050867.1]; DDVIEP1EN1_LOCUS48916 [CAN4881593.1]; DDVIEP1EN1_LOCUS35738 [CAN4861001.1]; DDVIEP1EN2_LOCUS23118 [CAN5060563.1]; DDVIEP1EN2_LOCUS35745 [CAN5074452.1]
GH20 (7): DDVIEP1EN1_LOCUS10595 (fragment) [CAN4794103.1]; DDVIEP1EN2_LOCUS27293 [CAN5065222.1]; DDVIEP1EN2_LOCUS19769 [CAN5056645.1]; DDVIEP1EN2_LOCUS12393 (fragment) [CAN5048884.1]; DDVIEP1EN1_LOCUS12730 [CAN4796238.1]; DDVIEP1EN2_LOCUS1920 [CAN5037754.1]; DDVIEP1EN2_LOCUS10168 [CAN5046484.1]
GH27 (15): DDVIEP1EN2_LOCUS34890 [CAN5073597.1]; DDVIEP1EN2_LOCUS48229 [CAN5086936.1]; DDVIEP1EN2_LOCUS20963 [CAN5058100.1]; DDVIEP1EN2_LOCUS25882 [CAN5063327.1]; DDVIEP1EN2_LOCUS22316 [CAN5059676.1]; DDVIEP1EN2_LOCUS1432 [CAN5037266.1]; DDVIEP1EN1_LOCUS46025 [CAN4874476.1]; DDVIEP1EN1_LOCUS36330 [CAN4861593.1]; DDVIEP1EN1_LOCUS31980 [CAN4855219.1]; DDVIEP1EN2_LOCUS26169 [CAN5063699.1]; DDVIEP1EN2_LOCUS35141 [CAN5073848.1]; DDVIEP1EN1_LOCUS36577 [CAN4861842.1]; DDVIEP1EN2_LOCUS31062 [CAN5069360.1]; DDVIEP1EN2_LOCUS26167 (fragment) [CAN5063695.1]; DDVIEP1EN2_LOCUS26168 [CAN5063697.1]
GH28 (92): DDVIEP1EN2_LOCUS1224 [CAN5037058.1]; DDVIEP1EN2_LOCUS51313 [CAN5090020.1]; DDVIEP1EN2_LOCUS332 [CAN5036166.1]; DDVIEP1EN2_LOCUS14363 (fragment) [CAN5050901.1]; DDVIEP1EN1_LOCUS39669 [CAN4864934.1]; DDVIEP1EN2_LOCUS36516 [CAN5075223.1]; DDVIEP1EN1_LOCUS36010 [CAN4861273.1]; DDVIEP1EN1_LOCUS47355 [CAN4877567.1]; DDVIEP1EN1_LOCUS41746 [CAN4867011.1]; DDVIEP1EN1_LOCUS5248 [CAN4788756.1]; DDVIEP1EN2_LOCUS22618 [CAN5060063.1]; DDVIEP1EN1_LOCUS41244 (fragment) [CAN4866509.1]; DDVIEP1EN2_LOCUS8652 [CAN5044656.1]; DDVIEP1EN2_LOCUS10051 [CAN5046367.1]; DDVIEP1EN2_LOCUS1216 [CAN5037050.1]; DDVIEP1EN2_LOCUS39830 [CAN5078537.1]; DDVIEP1EN2_LOCUS17857 (fragment) [CAN5054516.1]; DDVIEP1EN1_LOCUS12846 [CAN4796354.1]; DDVIEP1EN2_LOCUS14147 [CAN5050685.1]; DDVIEP1EN2_LOCUS51190 [CAN5089897.1]; DDVIEP1EN1_LOCUS13926 [CAN4797625.1]; DDVIEP1EN1_LOCUS13925 (fragment) [CAN4797624.1]; DDVIEP1EN2_LOCUS20918 [CAN5058055.1]; DDVIEP1EN2_LOCUS45705 [CAN5084412.1]; DDVIEP1EN2_LOCUS35782 [CAN5074489.1]; DDVIEP1EN1_LOCUS35700 [CAN4860963.1]; DDVIEP1EN2_LOCUS899 [CAN5036733.1]; DDVIEP1EN2_LOCUS29613 [CAN5067720.1]; DDVIEP1EN1_LOCUS12869 [CAN4796377.1]; DDVIEP1EN1_LOCUS47999 [CAN4878855.1]; DDVIEP1EN2_LOCUS35462 [CAN5074169.1]; DDVIEP1EN1_LOCUS48878 [CAN4881480.1]; DDVIEP1EN2_LOCUS885 (fragment) [CAN5036719.1]; DDVIEP1EN1_LOCUS13502 [CAN4797010.1]; DDVIEP1EN2_LOCUS35749 [CAN5074456.1]; DDVIEP1EN2_LOCUS38930 [CAN5077637.1]; DDVIEP1EN2_LOCUS7799 [CAN5043676.1]; DDVIEP1EN1_LOCUS40903 (fragment) [CAN4866168.1]; DDVIEP1EN2_LOCUS28344 [CAN5066328.1]; DDVIEP1EN2_LOCUS37424 (fragment) [CAN5076131.1]; DDVIEP1EN2_LOCUS49578 [CAN5088285.1]; DDVIEP1EN2_LOCUS10 [CAN5035844.1]; DDVIEP1EN2_LOCUS49453 [CAN5088160.1]; DDVIEP1EN1_LOCUS13723 [CAN4797422.1]; DDVIEP1EN2_LOCUS12483 [CAN5048974.1]; DDVIEP1EN1_LOCUS10504 [CAN4794012.1]; DDVIEP1EN1_LOCUS46472 [CAN4875799.1]; DDVIEP1EN2_LOCUS26893 [CAN5064763.1]; DDVIEP1EN2_LOCUS35889 [CAN5074596.1]; DDVIEP1EN1_LOCUS47305 [CAN4877467.1]; DDVIEP1EN2_LOCUS16660 [CAN5053198.1]; DDVIEP1EN1_LOCUS35592 [CAN4860855.1]; DDVIEP1EN2_LOCUS51202 [CAN5089909.1]; DDVIEP1EN2_LOCUS11 [CAN5035845.1]; DDVIEP1EN2_LOCUS4579 [CAN5040413.1]; DDVIEP1EN1_LOCUS35734 [CAN4860997.1]; DDVIEP1EN1_LOCUS40509 [CAN4865774.1]; DDVIEP1EN1_LOCUS49001 [CAN4881848.1]; DDVIEP1EN1_LOCUS34839 (fragment) [CAN4860102.1]; DDVIEP1EN2_LOCUS34717 [CAN5073424.1]; DDVIEP1EN1_LOCUS46337 (fragment) [CAN4875412.1]; DDVIEP1EN2_LOCUS13379 [CAN5049917.1]; DDVIEP1EN2_LOCUS46609 (fragment) [CAN5085316.1]; DDVIEP1EN1_LOCUS12847 [CAN4796355.1]; DDVIEP1EN2_LOCUS22655 [CAN5060100.1]; DDVIEP1EN2_LOCUS9393 [CAN5045631.1]; DDVIEP1EN2_LOCUS22082 [CAN5059365.1]; DDVIEP1EN2_LOCUS14364 [CAN5050902.1]; DDVIEP1EN1_LOCUS9613 [CAN4793121.1]; DDVIEP1EN1_LOCUS15436 (fragment) [CAN4799135.1]; DDVIEP1EN2_LOCUS10032 [CAN5046348.1]; DDVIEP1EN2_LOCUS558 [CAN5036392.1]; DDVIEP1EN1_LOCUS48890 [CAN4881516.1]; DDVIEP1EN1_LOCUS34055 (fragment) [CAN4859318.1]; DDVIEP1EN2_LOCUS10052 [CAN5046368.1]; DDVIEP1EN2_LOCUS14352 [CAN5050890.1]; DDVIEP1EN2_LOCUS15962 [CAN5052500.1]; DDVIEP1EN1_LOCUS6076 [CAN4789584.1]; DDVIEP1EN2_LOCUS10813 (fragment) [CAN5047187.1]; DDVIEP1EN2_LOCUS16639 (fragment) [CAN5053177.1]; DDVIEP1EN1_LOCUS34986 [CAN4860249.1]; DDVIEP1EN1_LOCUS13914 [CAN4797613.1]; DDVIEP1EN2_LOCUS21674 [CAN5058863.1]; DDVIEP1EN2_LOCUS20903 [CAN5058040.1]; DDVIEP1EN1_LOCUS47184 [CAN4877224.1]; DDVIEP1EN2_LOCUS20902 [CAN5058039.1]; DDVIEP1EN2_LOCUS50288 [CAN5088995.1]; DDVIEP1EN1_LOCUS16131 [CAN4799830.1]; DDVIEP1EN1_LOCUS36733 [CAN4861998.1]; DDVIEP1EN2_LOCUS49627 [CAN5088334.1]; DDVIEP1EN2_LOCUS48709 [CAN5087416.1]; DDVIEP1EN1_LOCUS12081 (fragment) [CAN4795589.1]
GH28+PL1 (1): DDVIEP1EN1_LOCUS40565 (fragment) [CAN4865830.1]
GH29 (7): DDVIEP1EN1_LOCUS10277 [CAN4793785.1]; DDVIEP1EN2_LOCUS29890 (fragment) [CAN5067997.1]; DDVIEP1EN2_LOCUS12713 [CAN5049213.1]; DDVIEP1EN1_LOCUS13628 (fragment) [CAN4797327.1]; DDVIEP1EN2_LOCUS14052 (fragment) [CAN5050590.1]; DDVIEP1EN1_LOCUS15174 [CAN4798873.1]; DDVIEP1EN2_LOCUS15670 [CAN5052208.1]
GH31 (15): DDVIEP1EN2_LOCUS29356 [CAN5067401.1]; DDVIEP1EN1_LOCUS32597 [CAN4856408.1]; DDVIEP1EN1_LOCUS40813 (fragment) [CAN4866078.1]; DDVIEP1EN1_LOCUS44553 [CAN4869818.1]; DDVIEP1EN2_LOCUS673 [CAN5036507.1]; DDVIEP1EN2_LOCUS24167 [CAN5061612.1]; DDVIEP1EN1_LOCUS33990 [CAN4859253.1]; DDVIEP1EN2_LOCUS37506 [CAN5076213.1]; DDVIEP1EN2_LOCUS12548 [CAN5049039.1]; DDVIEP1EN2_LOCUS30436 [CAN5068700.1]; DDVIEP1EN2_LOCUS46841 (fragment) [CAN5085548.1]; DDVIEP1EN1_LOCUS40667 (fragment) [CAN4865932.1]; DDVIEP1EN2_LOCUS42786 [CAN5081493.1]; DDVIEP1EN1_LOCUS10436 [CAN4793944.1]; DDVIEP1EN2_LOCUS29701 [CAN5067808.1]
GH31+GH31 (1): DDVIEP1EN2_LOCUS208 [CAN5036042.1]
GH32 (17): DDVIEP1EN2_LOCUS48858 [CAN5087565.1]; DDVIEP1EN2_LOCUS36471 [CAN5075178.1]; DDVIEP1EN1_LOCUS35029 [CAN4860292.1]; DDVIEP1EN1_LOCUS31445 [CAN4854189.1]; DDVIEP1EN1_LOCUS5942 (fragment) [CAN4789450.1]; DDVIEP1EN1_LOCUS46620 [CAN4876095.1]; DDVIEP1EN2_LOCUS36470 [CAN5075177.1]; DDVIEP1EN1_LOCUS35030 (fragment) [CAN4860293.1]; DDVIEP1EN2_LOCUS4381 [CAN5040215.1]; DDVIEP1EN2_LOCUS21815 [CAN5059043.1]; DDVIEP1EN2_LOCUS7946 (fragment) [CAN5043863.1]; DDVIEP1EN2_LOCUS31617 [CAN5069942.1]; DDVIEP1EN2_LOCUS6785 [CAN5042619.1]; DDVIEP1EN1_LOCUS43565 [CAN4868830.1]; DDVIEP1EN1_LOCUS7080 [CAN4790588.1]; DDVIEP1EN2_LOCUS43785 [CAN5082492.1]; DDVIEP1EN2_LOCUS481 [CAN5036315.1]
GH33 (3): DDVIEP1EN2_LOCUS37084 [CAN5075791.1]; DDVIEP1EN2_LOCUS1003 [CAN5036837.1]; DDVIEP1EN1_LOCUS34464 (fragment) [CAN4859727.1]
GH35 (42): DDVIEP1EN2_LOCUS44071 [CAN5082778.1]; DDVIEP1EN2_LOCUS12623 [CAN5049122.1]; DDVIEP1EN2_LOCUS42435 [CAN5081142.1]; DDVIEP1EN1_LOCUS37268 [CAN4862533.1]; DDVIEP1EN2_LOCUS29698 [CAN5067805.1]; DDVIEP1EN2_LOCUS14280 (fragment) [CAN5050818.1]; DDVIEP1EN2_LOCUS29696 [CAN5067803.1]; DDVIEP1EN2_LOCUS11762 [CAN5048210.1]; DDVIEP1EN2_LOCUS43960 [CAN5082667.1]; DDVIEP1EN1_LOCUS4652 [CAN4788160.1]; DDVIEP1EN2_LOCUS21542 [CAN5058731.1]; DDVIEP1EN1_LOCUS6071 [CAN4789579.1]; DDVIEP1EN2_LOCUS34257 [CAN5072964.1]; DDVIEP1EN1_LOCUS10363 [CAN4793871.1]; DDVIEP1EN1_LOCUS39283 [CAN4864548.1]; DDVIEP1EN1_LOCUS42933 [CAN4868198.1]; DDVIEP1EN1_LOCUS29274 [CAN4850018.1]; DDVIEP1EN2_LOCUS33852 [CAN5072451.1]; DDVIEP1EN1_LOCUS43280 [CAN4868545.1]; DDVIEP1EN1_LOCUS6187 [CAN4789695.1]; DDVIEP1EN1_LOCUS13850 (fragment) [CAN4797549.1]; DDVIEP1EN2_LOCUS21679 [CAN5058868.1]; DDVIEP1EN2_LOCUS4349 [CAN5040183.1]; DDVIEP1EN2_LOCUS7695 [CAN5043531.1]; DDVIEP1EN1_LOCUS37190 [CAN4862455.1]; DDVIEP1EN2_LOCUS44408 [CAN5083115.1]; DDVIEP1EN1_LOCUS11225 [CAN4794733.1]; DDVIEP1EN2_LOCUS21678 [CAN5058867.1]; DDVIEP1EN2_LOCUS35162 [CAN5073869.1]; DDVIEP1EN1_LOCUS10440 [CAN4793948.1]; DDVIEP1EN2_LOCUS40253 [CAN5078960.1]; DDVIEP1EN1_LOCUS43391 [CAN4868656.1]; DDVIEP1EN2_LOCUS7804 [CAN5043681.1]; DDVIEP1EN2_LOCUS49872 [CAN5088579.1]; DDVIEP1EN1_LOCUS47592 [CAN4878041.1]; DDVIEP1EN1_LOCUS36307 [CAN4861570.1]; DDVIEP1EN2_LOCUS4386 [CAN5040220.1]; DDVIEP1EN2_LOCUS18932 [CAN5055724.1]; DDVIEP1EN2_LOCUS29802 [CAN5067909.1]; DDVIEP1EN2_LOCUS9254 [CAN5045258.1]; DDVIEP1EN2_LOCUS12544 [CAN5049035.1]; DDVIEP1EN2_LOCUS22942 [CAN5060387.1]
GH36 (26): DDVIEP1EN2_LOCUS34738 [CAN5073445.1]; DDVIEP1EN1_LOCUS42965 (fragment) [CAN4868230.1]; DDVIEP1EN2_LOCUS35808 [CAN5074515.1]; DDVIEP1EN2_LOCUS7165 [CAN5042999.1]; DDVIEP1EN2_LOCUS11075 (fragment) [CAN5047449.1]; DDVIEP1EN1_LOCUS47972 [CAN4878801.1]; DDVIEP1EN2_LOCUS22654 [CAN5060099.1]; DDVIEP1EN2_LOCUS51270 (fragment) [CAN5089977.1]; DDVIEP1EN1_LOCUS35673 [CAN4860936.1]; DDVIEP1EN2_LOCUS21180 [CAN5058317.1]; DDVIEP1EN2_LOCUS31324 [CAN5069622.1]; DDVIEP1EN1_LOCUS6716 [CAN4790224.1]; DDVIEP1EN1_LOCUS48959 (fragment) [CAN4881722.1]; DDVIEP1EN2_LOCUS44378 (fragment) [CAN5083085.1]; DDVIEP1EN2_LOCUS14271 (fragment) [CAN5050809.1]; DDVIEP1EN2_LOCUS29218 [CAN5067263.1]; DDVIEP1EN2_LOCUS51271 (fragment) [CAN5089978.1]; DDVIEP1EN2_LOCUS28235 (fragment) [CAN5066219.1]; DDVIEP1EN2_LOCUS28236 (fragment) [CAN5066220.1]; DDVIEP1EN1_LOCUS47270 [CAN4877397.1]; DDVIEP1EN2_LOCUS29113 [CAN5067158.1]; DDVIEP1EN2_LOCUS50265 [CAN5088972.1]; DDVIEP1EN1_LOCUS31724 [CAN4854726.1]; DDVIEP1EN1_LOCUS36712 [CAN4861977.1]; DDVIEP1EN2_LOCUS14272 (fragment) [CAN5050810.1]; DDVIEP1EN2_LOCUS49538 [CAN5088245.1]
GH37 (2): DDVIEP1EN2_LOCUS20672 [CAN5057758.1]; DDVIEP1EN1_LOCUS14538 (fragment) [CAN4798237.1]
GH38 (17): DDVIEP1EN2_LOCUS25584 [CAN5063029.1]; DDVIEP1EN2_LOCUS27117 (fragment) [CAN5064987.1]; DDVIEP1EN2_LOCUS34810 [CAN5073517.1]; DDVIEP1EN1_LOCUS37434 (fragment) [CAN4862699.1]; DDVIEP1EN2_LOCUS36624 (fragment) [CAN5075331.1]; DDVIEP1EN1_LOCUS11716 (fragment) [CAN4795224.1]; DDVIEP1EN2_LOCUS25583 [CAN5063028.1]; DDVIEP1EN2_LOCUS27114 [CAN5064984.1]; DDVIEP1EN1_LOCUS47892 [CAN4878641.1]; DDVIEP1EN2_LOCUS36616 (fragment) [CAN5075323.1]; DDVIEP1EN2_LOCUS27115 [CAN5064985.1]; DDVIEP1EN2_LOCUS37076 (fragment) [CAN5075783.1]; DDVIEP1EN2_LOCUS23042 [CAN5060487.1]; DDVIEP1EN2_LOCUS11216 (fragment) [CAN5047590.1]; DDVIEP1EN1_LOCUS34896 (fragment) [CAN4860159.1]; DDVIEP1EN2_LOCUS50187 [CAN5088894.1]; DDVIEP1EN1_LOCUS36643 [CAN4861908.1]